# Amino acid metabolism > biosynthesis > glutamate family > glutamate-derived amino acids > ornithine > N-acetylglutamate synthase

Organism: Actinidia chinensis
Source: MapMan bin assignment (PLAZA 5.0)

Genes assigned to this bin (2):
- Actinidia16425
- Actinidia32841

Identifier: 4.1.1.1.1.1
Parent bin: Amino acid metabolism > biosynthesis > glutamate family > glutamate-derived amino acids > ornithine
